Regulon: Zpz_sc00481.1.g00070.1.sm.mk targets (part 1 of 2)
Species: Zoysia pacifica
Database: PlantRegMap

Genes with the motif in their promoter (1254):
Zpz_sc01215.1.g00050.1.sm.mk, Zpz_sc01008.1.g00060.1.am.mk, Zpz_sc00265.1.g00100.1.sm.mk, Zpz_sc01357.1.g00010.1.am.mk, Zpz_sc01089.1.g00050.1.am.mk, Zpz_sc01739.1.g00110.1.sm.mk, Zpz_sc01166.1.g00090.1.sm.mk, Zpz_sc00363.1.g00150.1.sm.mkhc, Zpz_sc00726.1.g00080.1.am.mk, Zpz_sc00687.1.g00360.1.am.mkhc, Zpz_sc00197.1.g00320.1.sm.mkhc, Zpz_sc01037.1.g00040.1.am.mk, Zpz_sc02188.1.g00050.1.sm.mkhc, Zpz_sc00168.1.g00110.1.es.mkhc, Zpz_sc01078.1.g00340.1.am.mk, Zpz_sc00181.1.g00580.1.am.mk, Zpz_sc00047.1.g00590.1.am.mk, Zpz_sc00891.1.g00100.1.sm.mkhc, Zpz_sc00651.1.g00130.1.am.mk, Zpz_sc00146.1.g00170.1.am.mk, Zpz_sc03191.1.g00020.1.am.mk, Zpz_sc01034.1.g00020.1.am.mkhc, Zpz_sc04481.1.g00020.1.sm.mkhc, Zpz_sc01437.1.g00160.1.sm.mkhc, Zpz_sc00025.1.g00300.1.sm.mk,
Zpz_sc01065.1.g00120.1.am.mk, Zpz_sc03018.1.g00050.1.sm.mk, Zpz_sc01141.1.g00150.1.am.mk, Zpz_sc00711.1.g00130.1.am.mk, Zpz_sc05601.1.g00010.1.sm.mkhc, Zpz_sc00372.1.g00080.1.sm.mkhc, Zpz_sc02620.1.g00020.1.sm.mkhc, Zpz_sc02532.1.g00020.1.am.mk, Zpz_sc02011.1.g00070.1.am.mk, Zpz_sc00083.1.g00170.1.sm.mk, Zpz_sc00053.1.g00260.1.am.mk, Zpz_sc07027.1.g00020.1.am.mk, Zpz_sc02503.1.g00070.1.am.mk, Zpz_sc02413.1.g00060.1.sm.mkhc, Zpz_sc02177.1.g00060.1.am.mk, Zpz_sc01792.1.g00100.1.am.mk, Zpz_sc00218.1.g00160.1.am.mk, Zpz_sc00669.1.g00130.1.am.mk, Zpz_sc00115.1.g00020.1.am.mk, Zpz_sc00370.1.g00380.1.am.mk, Zpz_sc01080.1.g00080.1.sm.mkhc, Zpz_sc00593.1.g00070.1.sm.mk, Zpz_sc02825.1.g00020.1.am.mk, Zpz_sc02260.1.g00030.1.am.mk, Zpz_sc01456.1.g00100.1.am.mkhc,
Zpz_sc01444.1.g00040.1.sm.mk, Zpz_sc00068.1.g00100.1.am.mk, Zpz_sc01317.1.g00190.1.am.mk, Zpz_sc05203.1.g00010.1.sm.mkhc, Zpz_sc08629.1.g00010.1.am.mk, Zpz_sc03487.1.g00010.1.sm.mk, Zpz_sc00074.1.g00640.1.sm.mk, Zpz_sc02969.1.g00020.1.sm.mk, Zpz_sc03137.1.g00040.1.am.mk, Zpz_sc02137.1.g00100.1.sm.mkhc, Zpz_sc00727.1.g00220.1.am.mk, Zpz_sc00014.1.g00070.1.am.mk, Zpz_sc00670.1.g00030.1.sm.mk, Zpz_sc04628.1.g00020.1.am.mk, Zpz_sc00414.1.g00220.1.sm.mk, Zpz_sc00001.1.g03250.1.es.mkhc, Zpz_sc00197.1.g00110.1.am.mkhc, Zpz_sc01211.1.g00020.1.am.mk, Zpz_sc01018.1.g00010.1.sm.mkhc, Zpz_sc05082.1.g00020.1.am.mk, Zpz_sc03475.1.g00080.1.sm.mkhc, Zpz_sc01118.1.g00060.1.sm.mkhc, Zpz_sc00869.1.g00110.1.sm.mk, Zpz_sc01703.1.g00010.1.sm.mk, Zpz_sc00001.1.g00890.1.am.mk,
Zpz_sc03969.1.g00020.1.am.mk, Zpz_sc02591.1.g00120.1.am.mk, Zpz_sc00327.1.g00130.1.am.mk, Zpz_sc02151.1.g00020.1.am.mk, Zpz_sc00866.1.g00130.1.am.mk, Zpz_sc01959.1.g00010.1.am.mk, Zpz_sc04154.1.g00010.1.am.mk, Zpz_sc00195.1.g00150.1.sm.mkhc, Zpz_sc01882.1.g00050.1.am.mkhc, Zpz_sc00836.1.g00050.1.am.mk, Zpz_sc02748.1.g00020.1.sm.mkhc, Zpz_sc00002.1.g00910.1.am.mk, Zpz_sc00423.1.g00080.1.sm.mk, Zpz_sc00294.1.g00390.1.sm.mkhc, Zpz_sc03339.1.g00040.1.am.mk, Zpz_sc00388.1.g00190.1.sm.mk, Zpz_sc00699.1.g00260.1.am.mkhc, Zpz_sc01945.1.g00050.1.sm.mk, Zpz_sc02198.1.g00100.1.am.mk, Zpz_sc01335.1.g00060.1.am.mk, Zpz_sc03271.1.g00070.1.am.mk, Zpz_sc00174.1.g00210.1.sm.mk, Zpz_sc02741.1.g00070.1.am.mk, Zpz_sc04993.1.g00020.1.am.mk, Zpz_sc01857.1.g00050.1.es.mkhc,
Zpz_sc02372.1.g00050.1.am.mk, Zpz_sc00234.1.g00170.1.sm.mkhc, Zpz_sc00091.1.g00270.1.sm.mkhc, Zpz_sc00035.1.g00450.1.sm.mk, Zpz_sc00667.1.g00020.1.sm.mkhc, Zpz_sc00168.1.g00310.1.sm.mk, Zpz_sc00393.1.g00260.1.am.mk, Zpz_sc04976.1.g00010.1.sm.mk, Zpz_sc04235.1.g00010.1.am.mk, Zpz_sc04008.1.g00030.1.sm.mk, Zpz_sc00011.1.g00090.1.sm.mkhc, Zpz_sc00013.1.g00390.1.sm.mkhc, Zpz_sc02274.1.g00010.1.am.mk, Zpz_sc00721.1.g00130.1.am.mk, Zpz_sc00569.1.g00150.1.sm.mkhc, Zpz_sc02864.1.g00090.1.am.mk, Zpz_sc00849.1.g00130.1.sm.mk, Zpz_sc02937.1.g00080.1.sm.mk, Zpz_sc02631.1.g00010.1.am.mk, Zpz_sc00020.1.g00880.1.sm.mk, Zpz_sc02607.1.g00110.1.sm.mk, Zpz_sc02769.1.g00100.1.sm.mk, Zpz_sc00794.1.g00020.1.am.mk, Zpz_sc00726.1.g00090.1.am.mk, Zpz_sc00073.1.g00040.1.am.mkhc,
Zpz_sc04621.1.g00020.1.sm.mkhc, Zpz_sc00172.1.g00340.1.sm.mk, Zpz_sc01115.1.g00180.1.sm.mk, Zpz_sc00798.1.g00280.1.sm.mk, Zpz_sc02307.1.g00130.1.sm.mkhc, Zpz_sc00221.1.g00070.1.am.mk, Zpz_sc00004.1.g00400.1.sm.mkhc, Zpz_sc00348.1.g00030.1.am.mk, Zpz_sc02246.1.g00010.1.sm.mk, Zpz_sc04033.1.g00060.1.am.mk, Zpz_sc00216.1.g00100.1.sm.mkhc, Zpz_sc03593.1.g00040.1.am.mk, Zpz_sc00174.1.g00370.1.sm.mk, Zpz_sc03185.1.g00100.1.am.mk, Zpz_sc00438.1.g00220.1.am.mk, Zpz_sc01382.1.g00150.1.am.mk, Zpz_sc01089.1.g00180.1.am.mk, Zpz_sc01399.1.g00030.1.am.mk, Zpz_sc02689.1.g00020.1.am.mk, Zpz_sc01559.1.g00240.1.am.mk, Zpz_sc00111.1.g00600.1.sm.mkhc, Zpz_sc01208.1.g00100.1.sm.mk, Zpz_sc00395.1.g00100.1.sm.mkhc, Zpz_sc02242.1.g00090.1.sm.mk, Zpz_sc01286.1.g00040.1.sm.mk,
Zpz_sc00001.1.g01030.1.sm.mk, Zpz_sc01450.1.g00030.1.am.mk, Zpz_sc06685.1.g00020.1.am.mk, Zpz_sc01089.1.g00190.1.sm.mk, Zpz_sc00569.1.g00090.1.am.mk, Zpz_sc01194.1.g00080.1.am.mk, Zpz_sc03639.1.g00010.1.sm.mk, Zpz_sc03847.1.g00010.1.am.mkhc, Zpz_sc00526.1.g00290.1.sm.mk, Zpz_sc00248.1.g00160.1.am.mk, Zpz_sc00043.1.g00020.1.am.mkhc, Zpz_sc00232.1.g00180.1.sm.mkhc, Zpz_sc00033.1.g00930.1.sm.mkhc, Zpz_sc02057.1.g00100.1.sm.mkhc, Zpz_sc00003.1.g00020.1.sm.mk, Zpz_sc01316.1.g00080.1.am.mk, Zpz_sc00001.1.g00900.1.am.mk, Zpz_sc05255.1.g00010.1.am.mk, Zpz_sc01023.1.g00200.1.am.mk, Zpz_sc01825.1.g00070.1.sm.mkhc, Zpz_sc00091.1.g00070.1.sm.mk, Zpz_sc01782.1.g00070.1.am.mk, Zpz_sc01748.1.g00140.1.am.mk, Zpz_sc03280.1.g00070.1.sm.mk, Zpz_sc00440.1.g00010.1.am.mk,
Zpz_sc03607.1.g00020.1.am.mk, Zpz_sc00070.1.g00110.1.sm.mk, Zpz_sc03073.1.g00020.1.am.mk, Zpz_sc07247.1.g00010.1.am.mk, Zpz_sc01113.1.g00080.1.am.mk, Zpz_sc00088.1.g00080.1.sm.mkhc, Zpz_sc03425.1.g00100.1.am.mk, Zpz_sc00044.1.g00050.1.am.mk, Zpz_sc00988.1.g00060.1.am.mk, Zpz_sc03162.1.g00050.1.am.mk, Zpz_sc00428.1.g00040.1.am.mk, Zpz_sc01505.1.g00010.1.am.mk, Zpz_sc00914.1.g00060.1.am.mkhc, Zpz_sc00220.1.g00260.1.sm.mk, Zpz_sc00195.1.g00200.1.am.mk, Zpz_sc00227.1.g00430.1.sm.mkhc, Zpz_sc00381.1.g00270.1.am.mkhc, Zpz_sc01431.1.g00100.1.am.mk, Zpz_sc02166.1.g00050.1.am.mk, Zpz_sc01893.1.g00100.1.am.mk, Zpz_sc02306.1.g00030.1.am.mk, Zpz_sc00076.1.g00090.1.am.mk, Zpz_sc01032.1.g00090.1.sm.mkhc, Zpz_sc03894.1.g00080.1.am.mk, Zpz_sc04646.1.g00010.1.am.mk,
Zpz_sc03622.1.g00010.1.sm.mk, Zpz_sc00251.1.g00360.1.am.mk, Zpz_sc01032.1.g00100.1.sm.mk, Zpz_sc00628.1.g00220.1.sm.mkhc, Zpz_sc01222.1.g00150.1.am.mk, Zpz_sc00309.1.g00250.1.am.mk, Zpz_sc00164.1.g00280.1.am.mk, Zpz_sc00428.1.g00030.1.sm.mk, Zpz_sc02093.1.g00080.1.sm.mkhc, Zpz_sc02832.1.g00020.1.am.mk, Zpz_sc05492.1.g00030.1.sm.mk, Zpz_sc03603.1.g00050.1.sm.mkhc, Zpz_sc00022.1.g00390.1.am.mkhc, Zpz_sc03171.1.g00010.1.am.mk, Zpz_sc00912.1.g00240.1.sm.mkhc, Zpz_sc01919.1.g00040.1.sm.mkhc, Zpz_sc01850.1.g00130.1.sm.mkhc, Zpz_sc00142.1.g00460.1.sm.mkhc, Zpz_sc00129.1.g00050.1.am.mk, Zpz_sc00670.1.g00210.1.am.mk, Zpz_sc00222.1.g00130.1.sm.mk, Zpz_sc01874.1.g00060.1.am.mk, Zpz_sc01808.1.g00090.1.sm.mk, Zpz_sc00024.1.g00550.1.am.mkhc, Zpz_sc00951.1.g00150.1.sm.mkhc,
Zpz_sc00001.1.g01660.1.am.mkhc, Zpz_sc00561.1.g00120.1.am.mk, Zpz_sc01590.1.g00050.1.am.mk, Zpz_sc02318.1.g00030.1.sm.mk, Zpz_sc00037.1.g00090.1.am.mk, Zpz_sc04772.1.g00030.1.am.mk, Zpz_sc02691.1.g00030.1.sm.mk, Zpz_sc00671.1.g00010.1.sm.mkhc, Zpz_sc01228.1.g00060.1.sm.mk, Zpz_sc00698.1.g00080.1.sm.mkhc, Zpz_sc00486.1.g00140.1.am.mk, Zpz_sc00708.1.g00090.1.am.mk, Zpz_sc06646.1.g00010.1.am.mk, Zpz_sc00314.1.g00060.1.am.mk, Zpz_sc00533.1.g00090.1.am.mk, Zpz_sc00266.1.g00150.1.am.mk, Zpz_sc05500.1.g00010.1.sm.mkhc, Zpz_sc04236.1.g00070.1.am.mk, Zpz_sc00592.1.g00240.1.sm.mk, Zpz_sc00166.1.g00360.1.am.mk, Zpz_sc01431.1.g00210.1.sm.mkhc, Zpz_sc03711.1.g00030.1.sm.mkhc, Zpz_sc00745.1.g00060.1.sm.mkhc, Zpz_sc04832.1.g00010.1.sm.mkhc, Zpz_sc00721.1.g00180.1.am.mk,
Zpz_sc00016.1.g01440.1.am.mk, Zpz_sc00917.1.g00220.1.am.mk, Zpz_sc00838.1.g00100.1.sm.mkhc, Zpz_sc02524.1.g00020.1.sm.mk, Zpz_sc00812.1.g00100.1.sm.mkhc, Zpz_sc00137.1.g00210.1.sm.mkhc, Zpz_sc03549.1.g00010.1.am.mk, Zpz_sc00315.1.g00380.1.sm.mkhc, Zpz_sc00380.1.g00030.1.am.mk, Zpz_sc04033.1.g00030.1.am.mkhc, Zpz_sc01304.1.g00030.1.am.mk, Zpz_sc00221.1.g00270.1.sm.mkhc, Zpz_sc00393.1.g00060.1.am.mk, Zpz_sc02987.1.g00020.1.es.mkhc, Zpz_sc01655.1.g00010.1.sm.mk, Zpz_sc00123.1.g00360.1.am.mk, Zpz_sc00765.1.g00190.1.sm.mk, Zpz_sc01913.1.g00110.1.sm.mkhc, Zpz_sc01229.1.g00100.1.am.mk, Zpz_sc02499.1.g00090.1.sm.mk, Zpz_sc02231.1.g00130.1.sm.mk, Zpz_sc01087.1.g00110.1.sm.mk, Zpz_sc00923.1.g00170.1.sm.mkhc, Zpz_sc01171.1.g00100.1.am.mkhc, Zpz_sc04184.1.g00010.1.es.mkhc,
Zpz_sc01555.1.g00040.1.am.mk, Zpz_sc02040.1.g00080.1.sm.mk, Zpz_sc06702.1.g00010.1.am.mk, Zpz_sc00439.1.g00170.1.am.mkhc, Zpz_sc00811.1.g00350.1.sm.mkhc, Zpz_sc01072.1.g00090.1.am.mk, Zpz_sc00086.1.g00310.1.am.mk, Zpz_sc01698.1.g00060.1.am.mk, Zpz_sc00646.1.g00290.1.sm.mkhc, Zpz_sc00072.1.g00140.1.sm.mk, Zpz_sc01783.1.g00030.1.am.mk, Zpz_sc03333.1.g00010.1.am.mk, Zpz_sc00175.1.g00360.1.am.mk, Zpz_sc00429.1.g00040.1.sm.mkhc, Zpz_sc00089.1.g00260.1.am.mk, Zpz_sc00534.1.g00110.1.am.mk, Zpz_sc00572.1.g00050.1.sm.mk, Zpz_sc00242.1.g00280.1.sm.mkhc, Zpz_sc07758.1.g00010.1.am.mk, Zpz_sc00923.1.g00130.1.sm.mk, Zpz_sc00194.1.g00230.1.sm.mk, Zpz_sc00069.1.g00640.1.sm.mk, Zpz_sc01901.1.g00040.1.sm.mkhc, Zpz_sc00702.1.g00050.1.am.mkhc, Zpz_sc00823.1.g00170.1.am.mk,
Zpz_sc00403.1.g00180.1.am.mk, Zpz_sc00847.1.g00120.1.sm.mkhc, Zpz_sc03419.1.g00040.1.es.mkhc, Zpz_sc02198.1.g00090.1.am.mk, Zpz_sc00734.1.g00130.1.am.mk, Zpz_sc00034.1.g00800.1.sm.mk, Zpz_sc03424.1.g00030.1.sm.mkhc, Zpz_sc01224.1.g00050.1.am.mkhc, Zpz_sc03948.1.g00020.1.am.mk, Zpz_sc00365.1.g00270.1.sm.mk, Zpz_sc00761.1.g00030.1.am.mk, Zpz_sc01841.1.g00020.1.am.mk, Zpz_sc01307.1.g00070.1.sm.mk, Zpz_sc01671.1.g00020.1.sm.mkhc, Zpz_sc00049.1.g00150.1.am.mk, Zpz_sc00791.1.g00090.1.am.mk, Zpz_sc00804.1.g00120.1.sm.mk, Zpz_sc00353.1.g00020.1.sm.mkhc, Zpz_sc01865.1.g00040.1.sm.mk, Zpz_sc00352.1.g00070.1.am.mk, Zpz_sc00627.1.g00210.1.sm.mk, Zpz_sc00088.1.g00020.1.sm.mk, Zpz_sc00121.1.g00560.1.sm.mkhc, Zpz_sc00111.1.g00020.1.sm.mk, Zpz_sc02343.1.g00040.1.am.mkhc,
Zpz_sc03217.1.g00030.1.am.mk, Zpz_sc00035.1.g00050.1.am.mk, Zpz_sc04431.1.g00020.1.am.mk, Zpz_sc01776.1.g00030.1.sm.mk, Zpz_sc00189.1.g00200.1.am.mk, Zpz_sc03816.1.g00060.1.am.mk, Zpz_sc03593.1.g00030.1.sm.mkhc, Zpz_sc00041.1.g00450.1.am.mk, Zpz_sc00128.1.g00070.1.sm.mk, Zpz_sc01086.1.g00220.1.am.mk, Zpz_sc01352.1.g00230.1.am.mk, Zpz_sc01375.1.g00040.1.sm.mkhc, Zpz_sc00575.1.g00030.1.am.mk, Zpz_sc00719.1.g00090.1.am.mkhc, Zpz_sc00099.1.g00050.1.am.mk, Zpz_sc04302.1.g00020.1.sm.mk, Zpz_sc02416.1.g00090.1.sm.mk, Zpz_sc04434.1.g00020.1.am.mk, Zpz_sc03754.1.g00010.1.sm.mkhc, Zpz_sc01080.1.g00270.1.am.mk, Zpz_sc00263.1.g00250.1.sm.mkhc, Zpz_sc01015.1.g00050.1.am.mk, Zpz_sc00232.1.g00120.1.am.mk, Zpz_sc00131.1.g00120.1.am.mk, Zpz_sc04549.1.g00010.1.sm.mk,
Zpz_sc00556.1.g00240.1.sm.mkhc, Zpz_sc00406.1.g00320.1.sm.mkhc, Zpz_sc01211.1.g00030.1.am.mk, Zpz_sc05074.1.g00040.1.sm.mkhc, Zpz_sc00593.1.g00120.1.am.mkhc, Zpz_sc01011.1.g00050.1.am.mk, Zpz_sc00878.1.g00050.1.am.mk, Zpz_sc00713.1.g00110.1.am.mk, Zpz_sc03083.1.g00010.1.am.mk, Zpz_sc00822.1.g00080.1.am.mkhc, Zpz_sc00435.1.g00010.1.am.mk, Zpz_sc01133.1.g00120.1.am.mk, Zpz_sc00633.1.g00110.1.am.mk, Zpz_sc00206.1.g00510.1.am.mk, Zpz_sc00884.1.g00040.1.am.mk, Zpz_sc00008.1.g00750.1.sm.mkhc, Zpz_sc00002.1.g00540.1.am.mk, Zpz_sc00393.1.g00070.1.sm.mk, Zpz_sc02912.1.g00120.1.am.mk, Zpz_sc02035.1.g00120.1.am.mk, Zpz_sc01922.1.g00040.1.sm.mkhc, Zpz_sc03163.1.g00040.1.am.mk, Zpz_sc01256.1.g00200.1.sm.mk, Zpz_sc01534.1.g00100.1.sm.mk, Zpz_sc00062.1.g00460.1.am.mk,
Zpz_sc02616.1.g00050.1.sm.mk, Zpz_sc00883.1.g00160.1.am.mk, Zpz_sc00180.1.g00190.1.sm.mkhc, Zpz_sc00084.1.g00560.1.am.mk, Zpz_sc00059.1.g00060.1.sm.mkhc, Zpz_sc00940.1.g00190.1.sm.mkhc, Zpz_sc00454.1.g00140.1.sm.mkhc, Zpz_sc04239.1.g00010.1.am.mk, Zpz_sc05065.1.g00040.1.sm.mkhc, Zpz_sc01081.1.g00160.1.am.mkhc, Zpz_sc01382.1.g00160.1.sm.mkhc, Zpz_sc01397.1.g00080.1.am.mkhc, Zpz_sc00246.1.g00070.1.am.mk, Zpz_sc00162.1.g00010.1.am.mkhc, Zpz_sc01019.1.g00130.1.sm.mkhc, Zpz_sc00952.1.g00020.1.sm.mkhc, Zpz_sc04701.1.g00040.1.am.mk, Zpz_sc00721.1.g00170.1.am.mk, Zpz_sc00669.1.g00090.1.sm.mk, Zpz_sc03592.1.g00060.1.sm.mkhc, Zpz_sc00931.1.g00060.1.sm.mkhc, Zpz_sc00531.1.g00250.1.sm.mk, Zpz_sc02924.1.g00130.1.am.mk, Zpz_sc00382.1.g00440.1.sm.mk, Zpz_sc05755.1.g00020.1.sm.mk,
Zpz_sc01221.1.g00030.1.sm.mk, Zpz_sc03671.1.g00010.1.am.mk, Zpz_sc00132.1.g00240.1.am.mk, Zpz_sc00093.1.g00170.1.sm.mk, Zpz_sc03803.1.g00010.1.am.mk, Zpz_sc01628.1.g00010.1.am.mk, Zpz_sc00374.1.g00060.1.sm.mkhc, Zpz_sc03199.1.g00060.1.am.mk, Zpz_sc02113.1.g00040.1.sm.mk, Zpz_sc00079.1.g00110.1.am.mk, Zpz_sc00166.1.g00080.1.am.mk, Zpz_sc00153.1.g00020.1.am.mk, Zpz_sc02045.1.g00010.1.am.mk, Zpz_sc02108.1.g00090.1.sm.mkhc, Zpz_sc02587.1.g00080.1.am.mk, Zpz_sc02232.1.g00150.1.am.mk, Zpz_sc00163.1.g00040.1.sm.mkhc, Zpz_sc01792.1.g00050.1.sm.mk, Zpz_sc01011.1.g00120.1.sm.mk, Zpz_sc01662.1.g00080.1.am.mkhc, Zpz_sc02044.1.g00130.1.sm.mk, Zpz_sc02132.1.g00070.1.am.mk, Zpz_sc00845.1.g00240.1.sm.mkhc, Zpz_sc01373.1.g00100.1.am.mk, Zpz_sc00111.1.g00090.1.sm.mk,
Zpz_sc00111.1.g00060.1.sm.mk, Zpz_sc02282.1.g00050.1.sm.mk, Zpz_sc01171.1.g00030.1.sm.mk, Zpz_sc02829.1.g00090.1.am.mk, Zpz_sc00536.1.g00030.1.sm.mkhc, Zpz_sc05907.1.g00010.1.am.mk, Zpz_sc01279.1.g00030.1.sm.mk, Zpz_sc00218.1.g00010.1.sm.mk, Zpz_sc00033.1.g00540.1.am.mk, Zpz_sc03141.1.g00030.1.am.mk, Zpz_sc00168.1.g00560.1.am.mk, Zpz_sc01097.1.g00020.1.am.mk, Zpz_sc01458.1.g00120.1.sm.mk, Zpz_sc00730.1.g00190.1.am.mk, Zpz_sc00405.1.g00270.1.am.mk, Zpz_sc02032.1.g00100.1.sm.mk, Zpz_sc00331.1.g00070.1.sm.mkhc, Zpz_sc00179.1.g00070.1.am.mk, Zpz_sc06217.1.g00010.1.es.mkhc, Zpz_sc01199.1.g00010.1.sm.mk, Zpz_sc02354.1.g00050.1.es.mkhc, Zpz_sc03739.1.g00030.1.sm.mk, Zpz_sc03348.1.g00030.1.am.mk, Zpz_sc00021.1.g00280.1.sm.mk, Zpz_sc02357.1.g00030.1.sm.mk,
Zpz_sc00287.1.g00050.1.am.mkhc, Zpz_sc00434.1.g00120.1.sm.mkhc, Zpz_sc03786.1.g00020.1.am.mk, Zpz_sc00002.1.g00050.1.am.mk, Zpz_sc02132.1.g00110.1.sm.mk, Zpz_sc04778.1.g00010.1.am.mk, Zpz_sc00785.1.g00060.1.am.mk, Zpz_sc00389.1.g00460.1.sm.mkhc, Zpz_sc00390.1.g00020.1.sm.mkhc, Zpz_sc02930.1.g00070.1.am.mk, Zpz_sc00686.1.g00240.1.sm.mkhc, Zpz_sc04706.1.g00010.1.am.mk, Zpz_sc00404.1.g00030.1.sm.mk, Zpz_sc03675.1.g00050.1.sm.mkhc, Zpz_sc00984.1.g00160.1.am.mk, Zpz_sc00443.1.g00120.1.sm.mk, Zpz_sc01659.1.g00040.1.am.mk, Zpz_sc00329.1.g00100.1.am.mk, Zpz_sc01527.1.g00140.1.es.mkhc, Zpz_sc00042.1.g00040.1.am.mk, Zpz_sc00794.1.g00120.1.sm.mk, Zpz_sc03108.1.g00030.1.am.mkhc, Zpz_sc02454.1.g00070.1.sm.mk, Zpz_sc09017.1.g00010.1.am.mk, Zpz_sc03050.1.g00100.1.am.mk,
Zpz_sc00031.1.g01070.1.sm.mk, Zpz_sc00802.1.g00290.1.sm.mk, Zpz_sc02878.1.g00030.1.sm.mk, Zpz_sc00016.1.g01310.1.am.mk, Zpz_sc00048.1.g00180.1.sm.mk, Zpz_sc00127.1.g00540.1.am.mk, Zpz_sc02720.1.g00050.1.sm.mk, Zpz_sc02769.1.g00110.1.am.mk, Zpz_sc00614.1.g00290.1.sm.mkhc, Zpz_sc00374.1.g00220.1.am.mk, Zpz_sc00141.1.g00360.1.sm.mk, Zpz_sc00253.1.g00380.1.sm.mk, Zpz_sc02084.1.g00100.1.am.mk, Zpz_sc01360.1.g00100.1.am.mk, Zpz_sc04342.1.g00020.1.am.mk, Zpz_sc06044.1.g00020.1.sm.mkhc, Zpz_sc04033.1.g00050.1.am.mk, Zpz_sc01305.1.g00080.1.am.mkhc, Zpz_sc05291.1.g00010.1.am.mk, Zpz_sc03286.1.g00080.1.sm.mk, Zpz_sc00649.1.g00120.1.sm.mkhc, Zpz_sc02417.1.g00020.1.sm.mk, Zpz_sc01143.1.g00100.1.am.mk, Zpz_sc00438.1.g00410.1.am.mkhc, Zpz_sc02108.1.g00030.1.am.mk,
Zpz_sc00011.1.g00510.1.am.mk, Zpz_sc00764.1.g00050.1.sm.mk, Zpz_sc01227.1.g00030.1.am.mk, Zpz_sc02488.1.g00050.1.am.mk, Zpz_sc00761.1.g00040.1.am.mk, Zpz_sc00293.1.g00180.1.sm.mk, Zpz_sc00061.1.g00200.1.sm.mk, Zpz_sc01242.1.g00020.1.sm.mk, Zpz_sc00802.1.g00180.1.sm.mk, Zpz_sc00140.1.g00610.1.sm.mk, Zpz_sc02723.1.g00040.1.am.mk, Zpz_sc00827.1.g00030.1.sm.mk, Zpz_sc06512.1.g00010.1.am.mk, Zpz_sc04450.1.g00030.1.sm.mk, Zpz_sc01361.1.g00010.1.am.mk, Zpz_sc00213.1.g00320.1.sm.mkhc, Zpz_sc01103.1.g00180.1.am.mkhc, Zpz_sc01408.1.g00030.1.sm.mk, Zpz_sc01720.1.g00180.1.sm.mk, Zpz_sc01387.1.g00120.1.am.mkhc, Zpz_sc01557.1.g00020.1.sm.mk, Zpz_sc00529.1.g00220.1.es.mkhc, Zpz_sc02111.1.g00080.1.am.mk, Zpz_sc00725.1.g00160.1.sm.mk, Zpz_sc00219.1.g00310.1.am.mk,
Zpz_sc01838.1.g00040.1.am.mk, Zpz_sc02013.1.g00100.1.sm.mkhc, Zpz_sc02116.1.g00080.1.sm.mkhc, Zpz_sc03532.1.g00030.1.am.mk, Zpz_sc02409.1.g00100.1.am.mkhc, Zpz_sc01744.1.g00060.1.am.mk, Zpz_sc00609.1.g00020.1.am.mk, Zpz_sc01325.1.g00150.1.es.mkhc, Zpz_sc00341.1.g00170.1.sm.mkhc, Zpz_sc04271.1.g00010.1.am.mkhc, Zpz_sc00794.1.g00230.1.am.mk, Zpz_sc02121.1.g00090.1.am.mk, Zpz_sc01190.1.g00090.1.am.mk, Zpz_sc00064.1.g00270.1.sm.mkhc, Zpz_sc01266.1.g00220.1.sm.mk, Zpz_sc04188.1.g00050.1.am.mk, Zpz_sc01555.1.g00030.1.am.mk, Zpz_sc00937.1.g00060.1.es.mkhc, Zpz_sc02316.1.g00090.1.am.mk, Zpz_sc00101.1.g00060.1.am.mk, Zpz_sc00109.1.g00240.1.am.mk, Zpz_sc02886.1.g00020.1.am.mk, Zpz_sc04192.1.g00010.1.am.mk, Zpz_sc01532.1.g00050.1.sm.mkhc, Zpz_sc01455.1.g00160.1.sm.mk,
Zpz_sc01200.1.g00070.1.sm.mk, Zpz_sc01444.1.g00060.1.am.mk, Zpz_sc00015.1.g00690.1.sm.mk, Zpz_sc00577.1.g00010.1.am.mk, Zpz_sc00101.1.g00150.1.am.mk, Zpz_sc00003.1.g01690.1.sm.mk, Zpz_sc00072.1.g00450.1.sm.mkhc, Zpz_sc04661.1.g00020.1.am.mk, Zpz_sc01559.1.g00230.1.am.mk, Zpz_sc02666.1.g00110.1.sm.mk, Zpz_sc03529.1.g00010.1.am.mk, Zpz_sc02843.1.g00020.1.am.mkhc, Zpz_sc00227.1.g00420.1.sm.mk, Zpz_sc00173.1.g00070.1.sm.mk, Zpz_sc00087.1.g00300.1.am.mk, Zpz_sc03828.1.g00030.1.sm.mk, Zpz_sc00002.1.g00530.1.am.mk, Zpz_sc00653.1.g00140.1.sm.mk, Zpz_sc06744.1.g00010.1.am.mk, Zpz_sc00816.1.g00030.1.sm.mk, Zpz_sc00767.1.g00120.1.am.mk, Zpz_sc01360.1.g00090.1.am.mkhc, Zpz_sc01123.1.g00040.1.sm.mk, Zpz_sc03501.1.g00060.1.am.mk, Zpz_sc00030.1.g00930.1.am.mk,
Zpz_sc00870.1.g00040.1.sm.mkhc, Zpz_sc00721.1.g00060.1.am.mk, Zpz_sc00041.1.g00030.1.sm.mkhc, Zpz_sc03069.1.g00040.1.am.mk, Zpz_sc00637.1.g00140.1.am.mkhc, Zpz_sc00729.1.g00010.1.sm.mk, Zpz_sc01328.1.g00090.1.am.mk, Zpz_sc02170.1.g00030.1.sm.mk, Zpz_sc00537.1.g00060.1.am.mk, Zpz_sc00332.1.g00100.1.am.mk, Zpz_sc00760.1.g00140.1.sm.mk, Zpz_sc00058.1.g00500.1.am.mkhc, Zpz_sc00687.1.g00010.1.sm.mk, Zpz_sc00395.1.g00170.1.am.mk, Zpz_sc00189.1.g00050.1.am.mk, Zpz_sc02082.1.g00030.1.sm.mkhc, Zpz_sc00933.1.g00010.1.am.mk, Zpz_sc01266.1.g00210.1.sm.mkhc, Zpz_sc02381.1.g00010.1.am.mk, Zpz_sc09873.1.g00010.1.sm.mk, Zpz_sc01006.1.g00050.1.am.mkhc, Zpz_sc01724.1.g00050.1.am.mkhc, Zpz_sc00628.1.g00380.1.am.mkhc, Zpz_sc00044.1.g00270.1.sm.mk, Zpz_sc04710.1.g00010.1.am.mk,
Zpz_sc03863.1.g00010.1.am.mk, Zpz_sc01935.1.g00080.1.am.mk, Zpz_sc01160.1.g00090.1.am.mkhc, Zpz_sc00298.1.g00230.1.sm.mkhc, Zpz_sc00544.1.g00120.1.am.mk, Zpz_sc01190.1.g00080.1.am.mk, Zpz_sc00353.1.g00100.1.sm.mk, Zpz_sc03018.1.g00160.1.am.mk, Zpz_sc03315.1.g00040.1.am.mk, Zpz_sc02492.1.g00020.1.am.mk, Zpz_sc00338.1.g00030.1.sm.mkhc, Zpz_sc01705.1.g00040.1.am.mk, Zpz_sc00028.1.g00220.1.am.mk, Zpz_sc00734.1.g00140.1.am.mk, Zpz_sc00001.1.g03430.1.am.mk, Zpz_sc01579.1.g00100.1.sm.mkhc, Zpz_sc00235.1.g00240.1.am.mk, Zpz_sc00894.1.g00130.1.am.mk, Zpz_sc02735.1.g00040.1.sm.mkhc, Zpz_sc04107.1.g00030.1.am.mk, Zpz_sc00318.1.g00260.1.am.mk, Zpz_sc00485.1.g00320.1.am.mk, Zpz_sc04363.1.g00020.1.sm.mkhc, Zpz_sc01012.1.g00120.1.am.mk, Zpz_sc02109.1.g00020.1.sm.mkhc,
Zpz_sc00654.1.g00200.1.am.mk, Zpz_sc00189.1.g00130.1.sm.mk, Zpz_sc03860.1.g00030.1.am.mk, Zpz_sc00585.1.g00080.1.am.mkhc, Zpz_sc04812.1.g00020.1.am.mkhc, Zpz_sc01067.1.g00090.1.es.mkhc, Zpz_sc00075.1.g00010.1.am.mk, Zpz_sc00074.1.g00150.1.am.mk, Zpz_sc00136.1.g00060.1.sm.mkhc, Zpz_sc00405.1.g00120.1.am.mk, Zpz_sc01959.1.g00080.1.am.mk, Zpz_sc01926.1.g00090.1.sm.mkhc, Zpz_sc02298.1.g00100.1.sm.mk, Zpz_sc00234.1.g00180.1.am.mk, Zpz_sc01116.1.g00020.1.am.mk, Zpz_sc00043.1.g00300.1.am.mk, Zpz_sc00040.1.g00190.1.es.mkhc, Zpz_sc00536.1.g00020.1.am.mk, Zpz_sc02605.1.g00030.1.sm.mk, Zpz_sc00238.1.g00400.1.sm.mkhc, Zpz_sc04228.1.g00010.1.am.mk, Zpz_sc00637.1.g00110.1.sm.mk, Zpz_sc02177.1.g00070.1.am.mk, Zpz_sc01968.1.g00070.1.am.mk, Zpz_sc04021.1.g00040.1.am.mk
